Anaplerotic Reactions in Haloplasma contractile SSD 17B
Subsystem of EMBL GEMs Haloplasma contractile SSD 17B, a genome-scale metabolic model of Haloplasma contractile SSD 17B. It holds 4 reactions and 2 genes.
The model file names no subsystems; reactions are grouped by the subsystem or pathway that their identifiers have in BiGG, VMH, KEGG or MetaCyc, so a group may be only a fragment of its pathway.

reaction | equation | compartment | EC | gene rule | PMID
Malic enzyme (NAD) | L-Malate + NAD+ → CO2 + NADH + Pyruvate | cytosol | 1.1.1.39 | WP_008824823.1 | -
Malic enzyme (NADP) | L-Malate + NADP+ → CO2 + NADPH + Pyruvate | cytosol | 1.1.1.40 | WP_008824823.1 | -
Inorganic diphosphatase | H2O + Diphosphate → H+ + 2 Phosphate | cytosol | 3.6.1.1 | WP_008826342.1 | -
Inorganic triphosphatase | H2O + Inorganic triphosphate → H+ + Phosphate + Diphosphate | cytosol | 3.6.1.25 | WP_008826342.1 | -

Genes: WP_008824823.1, WP_008826342.1